MapMan bin: Protein biosynthesis > mRNA quality control > NGD No-Go Decay
Species: Micromonas commoda
Database: MapMan bin assignment (PLAZA 5.0)
Identifier: 17.3.3
Parent bin: Protein biosynthesis > mRNA quality control
Child terms with annotated genes: Protein biosynthesis > mRNA quality control > NGD No-Go Decay > DOM34-HBS1 aberrant mRNA detection complex (1); Protein biosynthesis > mRNA quality control > NGD No-Go Decay > Ribosome-associated Quality Control (RQC) complex (3)

Protein biosynthesis > mRNA quality control > NGD No-Go Decay > DOM34-HBS1 aberrant mRNA detection complex (1):
MCO02G454

Protein biosynthesis > mRNA quality control > NGD No-Go Decay > Ribosome-associated Quality Control (RQC) complex (3):
MCO13G239, MCO10G037, MCO05G029
